Nucleotide salvage pathway in Alloprevotella tannerae ATCC 51259
Subsystem of AGORA2 Alloprevotella tannerae ATCC 51259, a genome-scale metabolic model of Alloprevotella tannerae ATCC 51259, version 2.01. It holds 3 reactions and 4 genes.

reaction | equation | compartment | EC | gene rule | PMID
ADPT: Adenine Phosphoribosyltransferase | Adenine + 5-Phospho-alpha-D-ribose 1-diphosphate -> AMP + Diphosphate | cytosol | 2.4.2.7, 2.4.2.8 | g.2651.peg.387 or g.2651.peg.4293 | -
GUAPRT: Guanine Phosphoribosyltransferase | Guanine + 5-Phospho-alpha-D-ribose 1-diphosphate -> GMP + Diphosphate | cytosol | 2.4.2.22, 2.4.2.7, 2.4.2.8 | g.2651.peg.3966 or g.2651.peg.1135 | -
HXPRT: Hypoxanthine Phosphoribosyltransferase (Hypoxanthine) | Hypoxanthine + 5-Phospho-alpha-D-ribose 1-diphosphate -> IMP + Diphosphate | cytosol | 2.4.2.8 | g.2651.peg.1135 or g.2651.peg.3966 | -

Genes: g.2651.peg.387, g.2651.peg.4293, g.2651.peg.3966, g.2651.peg.1135